(R)-pantothenate biosynthesis in Hafnia paralvei

Class: Cofactor biosynthesis. Proteins placed by automatic annotation (unreviewed entries).

Sub-pathway: (R)-pantoate from 3-methyl-2-oxobutanoate
Step 1 of 2: 3-methyl-2-oxobutanoate hydroxymethyltransferase (EC 2.1.2.11). Genes: panB (CJD50_10240, A0A2A2MD63)
  (6R)-5,10-methylene-5,6,7,8-tetrahydrofolate + 3-methyl-2-oxobutanoate + H2O = 2-dehydropantoate + (6S)-5,6,7,8-tetrahydrofolate [RHEA:11824]
Step 2 of 2: 2-dehydropantoate 2-reductase (EC 1.1.1.169). Genes: CJD50_20530 (A0A2A2M7Z6)
  (R)-pantoate + NADP(+) = 2-dehydropantoate + NADPH + H(+) [RHEA:16233]

Sub-pathway: beta-alanine from L-aspartate
Step 1 of 1: aspartate 1-decarboxylase (EC 4.1.1.11). Genes: panD (CJD50_10250, A0A2A2MDJ1)
  L-aspartate + H(+) = beta-alanine + CO2 [RHEA:19497]

Sub-pathway: (R)-pantothenate from (R)-pantoate and beta-alanine
Step 1 of 1: pantoate--beta-alanine ligase (AMP-forming) (EC 6.3.2.1). Genes: panC (CJD50_10245, A0A2A2MD18)
  (R)-pantoate + beta-alanine + ATP = (R)-pantothenate + AMP + diphosphate + H(+) [RHEA:10912]
